AGORA2 Mycobacterium tuberculosis variant pinnipedii MP2: Ubiquinone and other terpenoid-quinone biosynthesis
Organism: Mycobacterium tuberculosis variant pinnipedii MP2
18 reactions and 7 genes.
Reactions are grouped by the subsystem they have in other AGORA2 strains.

1. Chorismate pyruvate lyase, EC 4.1.3.40
   chorismate -> 4-hydroxybenzoate + Pyruvate  (cytoplasm)
   Genes: Mycobacterium_tuberculosis_variant_pinnipedii_MP2__.RAST.CDS.1010

2. Hydroxybenzoate octaprenyltransferase, EC 2.5.1.39
   4-hydroxybenzoate + all-trans-Octaprenyl diphosphate -> 3-Octaprenyl-4-hydroxybenzoate + Diphosphate  (cytoplasm)

3. Octaprenyl-hydroxybenzoate decarboxylase, EC 4.1.1.-
   3-Octaprenyl-4-hydroxybenzoate + H+ -> 2-Octaprenylphenol + CO2  (cytoplasm)

4. 2-Octaprenylphenol hydroxylase (anaerobic)
   2-Octaprenylphenol + 2 ATP + 3 H2O + NAD+ -> 2-Octaprenyl-6-hydroxyphenol + 2 ADP + 3 H+ + NADH + 2 phosphate  (cytoplasm)

5. 2-octaprenyl-6-hydroxyphenol methylase, EC 2.1.1.222, 2.1.1.64
   2-Octaprenyl-6-hydroxyphenol + S-Adenosyl-L-methionine -> 2-Octaprenyl-6-methoxyphenol + S-Adenosyl-L-homocysteine + H+  (cytoplasm)

6. 2-octaprenyl-6-methoxyphenol hydroxylase (anaerobic), EC 1.14.13.-
   2-Octaprenyl-6-methoxyphenol + 2 ATP + 3 H2O + NAD+ -> 2-Octaprenyl-6-methoxy-1,4-benzoquinol + 2 ADP + 3 H+ + NADH + 2 phosphate  (cytoplasm)

7. 2-Octaprenyl-6-methoxy-benzoquinol methylase, EC 2.1.1.201
   2-Octaprenyl-6-methoxy-1,4-benzoquinol + S-Adenosyl-L-methionine -> 2-Octaprenyl-3-methyl-6-methoxy- 1,4-benzoquinol + S-Adenosyl-L-homocysteine + H+  (cytoplasm)

8. 2-Octaprenyl-3-methyl-6-methoxy-1,4-benzoquinol hydroxylase (anaerobic), EC 1.14.13.-
   2-Octaprenyl-3-methyl-6-methoxy- 1,4-benzoquinol + 2 ATP + 3 H2O + NAD+ -> 2-Octaprenyl-3-methyl-5-hydroxy-6-methoxy-1,4-benzoquinol + 2 ADP + 3 H+ + NADH + 2 phosphate  (cytoplasm)

9. 3-Dimethylubiquinonol 3-methyltransferase, EC 2.1.1.64
   2-Octaprenyl-3-methyl-5-hydroxy-6-methoxy-1,4-benzoquinol + S-Adenosyl-L-methionine -> S-Adenosyl-L-homocysteine + H+ + Ubiquinol-8  (cytoplasm)

10. isochorismate synthase, EC 5.4.99.6
   chorismate <-> Isochorismate  (cytoplasm)
   Genes: Mycobacterium_tuberculosis_variant_pinnipedii_MP2__.RAST.CDS.3359

11. 2-succinyl-5-enolpyruvyl-6-hydroxy-3-cyclohexene-1-carboxylic-acid synthase, EC 2.2.1.9
   2-Oxoglutarate + H+ + Isochorismate -> 2-Succinyl-5-enolpyruvyl-6-hydroxy-3-cyclohexene-1-carboxylate + CO2  (cytoplasm)
   Genes: Mycobacterium_tuberculosis_variant_pinnipedii_MP2__.RAST.CDS.1985

12. 2-succinyl-6-hydroxy-2,4-cyclohexadiene-1-carboxylate synthase, EC 4.2.99.20
   2-Succinyl-5-enolpyruvyl-6-hydroxy-3-cyclohexene-1-carboxylate -> 2-Succinyl-6-hydroxy-2,4-cyclohexadiene-1-carboxylate + Pyruvate  (cytoplasm)
   Genes: Mycobacterium_tuberculosis_variant_pinnipedii_MP2__.RAST.CDS.1984

13. O-succinylbenzoate-CoA synthase, EC 4.2.1.-
   2-Succinyl-6-hydroxy-2,4-cyclohexadiene-1-carboxylate -> H2O + o-Succinylbenzoate  (cytoplasm)
   Genes: Mycobacterium_tuberculosis_variant_pinnipedii_MP2__.RAST.CDS.1983

14. o-succinylbenzoate-CoA ligase, EC 6.2.1.26
   ATP + CoA + o-Succinylbenzoate -> AMP + Diphosphate + O-Succinylbenzoyl-CoA  (cytoplasm)
   Genes: Mycobacterium_tuberculosis_variant_pinnipedii_MP2__.RAST.CDS.1971

15. 1,4-dihydroxy-2-naphthoyl-CoA synthase
   H+ + O-Succinylbenzoyl-CoA -> 1,4-Dihydroxy-2-naphthoyl-CoA + H2O  (cytoplasm)
   Genes: Mycobacterium_tuberculosis_variant_pinnipedii_MP2__.RAST.CDS.1977

16. naphthoate synthase, EC 4.1.3.36
   O-Succinylbenzoyl-CoA -> CoA + 1,4-Dihydroxy-2-naphthoate  (cytoplasm)
   Genes: Mycobacterium_tuberculosis_variant_pinnipedii_MP2__.RAST.CDS.1977

17. 1,4-dihydroxy-2-naphthoate octaprenyltransferase, EC 2.5.1.74
   1,4-Dihydroxy-2-naphthoate + H+ + all-trans-Octaprenyl diphosphate -> 2-Demethylmenaquinol 8 + CO2 + Diphosphate  (cytoplasm)

18. S-adenosylmethione:2-demthylmenaquinole methyltransferase (menaquinone 8), EC 2.1.1.163
   2-Demethylmenaquinol 8 + S-Adenosyl-L-methionine -> S-Adenosyl-L-homocysteine + H+ + Menaquinol 8  (cytoplasm)